Tetrahydrofolate interconversion in Mesorhizobium zhangyense

Class: One-carbon metabolism. Proteins placed by automatic annotation (unreviewed entries).

Member: glycine hydroxymethyltransferase (EC 2.1.2.1); D-alanine 2-hydroxymethyltransferase (EC 2.1.2.7). Genes: glyA (G6N74_25150, A0A7C9VA68)
  (6R)-5,10-methylene-5,6,7,8-tetrahydrofolate + glycine + H2O = (6S)-5,6,7,8-tetrahydrofolate + L-serine [RHEA:15481]
  (6R)-5,10-methylene-5,6,7,8-tetrahydrofolate + D-alanine + H2O = 2-methylserine + (6S)-5,6,7,8-tetrahydrofolate [RHEA:10064]
Member: methylenetetrahydrofolate reductase (NADH) (EC 1.5.1.54); methylenetetrahydrofolate reductase [NAD(P)H] (EC 1.5.1.20). Genes: metF (G6N74_08090, A0A7C9R607), G6N74_06905 (A0A7C9VAM6)
  (6S)-5-methyl-5,6,7,8-tetrahydrofolate + NAD(+) = (6R)-5,10-methylene-5,6,7,8-tetrahydrofolate + NADH + H(+) [RHEA:19821]
Member: formate--tetrahydrofolate ligase (EC 6.3.4.3). Genes: G6N74_30380 (A0A7C9VHT4)
  (6S)-5,6,7,8-tetrahydrofolate + formate + ATP = (6R)-10-formyltetrahydrofolate + ADP + phosphate [RHEA:20221]
Member: methylenetetrahydrofolate dehydrogenase (NADP(+)) (EC 1.5.1.5); methenyltetrahydrofolate cyclohydrolase (EC 3.5.4.9). Genes: folD (G6N74_04510, A0A7C9R4Z3)
  (6R)-5,10-methylene-5,6,7,8-tetrahydrofolate + NADP(+) = (6R)-5,10-methenyltetrahydrofolate + NADPH [RHEA:22812]
  (6R)-5,10-methenyltetrahydrofolate + H2O = (6R)-10-formyltetrahydrofolate + H(+) [RHEA:23700]
Member: methenyltetrahydrofolate cyclohydrolase (EC 3.5.4.9); methylenetetrahydrofolate dehydrogenase (NADP(+)) (EC 1.5.1.5). Genes: folD (G6N74_04835, A0A7C9R552)
  (6R)-5,10-methenyltetrahydrofolate + H2O = (6R)-10-formyltetrahydrofolate + H(+) [RHEA:23700]
  (6R)-5,10-methylene-5,6,7,8-tetrahydrofolate + NADP(+) = (6R)-5,10-methenyltetrahydrofolate + NADPH [RHEA:22812]
